# Photosynthesis > photophosphorylation > cytochrome b6/f complex > component PetM/VII

Organism: Olea europaea
Source: MapMan bin assignment (PLAZA 5.0)

Genes assigned to this bin (2):
- Oeu010570.1
- Oeu034076.1

Identifier: 1.1.2.7
Parent bin: Photosynthesis > photophosphorylation > cytochrome b6/f complex
